L-threonine biosynthesis in Halobaculum gomorrense

Class: Amino-acid biosynthesis. Proteins placed by automatic annotation (unreviewed entries).

Sub-pathway: L-threonine from L-aspartate
Step 1 of 5: aspartate kinase (EC 2.7.2.4). Genes: SAMN05443636_2537 (A0A1M5SV47)
  L-aspartate + ATP = 4-phospho-L-aspartate + ADP [RHEA:23776]
Step 4 of 5: homoserine kinase (EC 2.7.1.39). Genes: thrB (SAMN05443636_2799, A0A1M5TPY2)
  L-homoserine + ATP = O-phospho-L-homoserine + ADP + H(+) [RHEA:13985]
Step 5 of 5: threonine synthase (EC 4.2.3.1). Genes: SAMN05443636_1851 (A0A1M5QDG5)
  O-phospho-L-homoserine + H2O = L-threonine + phosphate [RHEA:10840]

Not placed at a step:
Other members. Genes: SAMN05443636_0309 (A0A1M5JY03)
